Reactions without an EC number in the metabolic network bigg_Recon3D of Homo sapiens (Human) (part 9 of 14)

- Enoyl Coenzyme A Hydratase (HMR_3409): 8 CoA + 6 FAD + 8 NAD(+) + (9Z,12Z)-octadecadienoyl-CoA + 8 H2O => 9 acetyl-CoA + 6 FADH2 + 8 NADH + 20 H(+) [mitochondrion]. Genes: ACADM or HSD17B10 or HADH or ACAD9 or ACADVL or ACADL or HADHA or HADHB or ECHS1 or ACAA1 or ACAA2
- Enoyl Coenzyme A Hydratase (HMR_3411): 9 CoA + 8 FAD + 9 NAD(+) + (9Z)-eicosenoyl-CoA + 9 H2O => 10 acetyl-CoA + 8 FADH2 + 9 NADH + 25 H(+) [mitochondrion]. Genes: ACADM or HSD17B10 or HADH or ACAD9 or ACADVL or ACADL or HADHA or HADHB or ECHS1 or ACAA1 or ACAA2
- Enoyl Coenzyme A Hydratase (HMR_3413): 9 CoA + 7 FAD + 9 NAD(+) + (8Z,11Z)-eicosadienoyl-CoA + 9 H2O => 10 acetyl-CoA + 7 FADH2 + 9 NADH + 27 H(+) [mitochondrion]. Genes: ACADM or HSD17B10 or HADH or ACAD9 or ACADVL or ACADL or HADHA or HADHB or ECHS1 or ACAA1 or ACAA2
- Enoyl Coenzyme A Hydratase (HMR_3414): 9 CoA + 6 FAD + 9 NAD(+) + 5Z,8Z,11Z-Eicosatrienoyl Coenzyme A + 9 H2O => 10 acetyl-CoA + 6 FADH2 + 9 NADH + 25 H(+) [mitochondrion]. Genes: ACADM or HSD17B10 or HADH or ACAD9 or ACADVL or ACADL or HADHA or HADHB or ECHS1 or ACAA1 or ACAA2
- Enoyl Coenzyme A Hydratase (HMR_3416): 10 CoA + 9 FAD + 10 NAD(+) + (11Z)-docosenoyl-CoA(4-) + 10 H2O => 11 acetyl-CoA + 9 FADH2 + 10 NADH + 28 H(+) [mitochondrion]. Genes: ACADM or HSD17B10 or HADH or ACAD9 or ACADVL or ACADL or HADHA or HADHB or ECHS1 or ACAA1 or ACAA2
- Enoyl Coenzyme A Hydratase (HMR_3421): (7Z,10Z,13Z,16Z)-docosatetraenoyl-CoA + 10 CoA + 6 FAD + 10 NAD(+) + 10 H2O => 11 acetyl-CoA + 6 FADH2 + 10 NADH + 22 H(+) [mitochondrion]. Genes: ACADM or HSD17B10 or HADH or ACAD9 or ACADVL or ACADL or HADHA or HADHB or ECHS1 or ACAA1 or ACAA2
- Enoyl Coenzyme A Hydratase (HMR_3422): (4Z,7Z,10Z,13Z,16Z)-docosapentaenoyl-CoA + 10 CoA + 5 FAD + 10 NAD(+) + 10 H2O => 11 acetyl-CoA + 5 FADH2 + 10 NADH + 20 H(+) [mitochondrion]. Genes: ACADM or HSD17B10 or HADH or ACAD9 or ACADVL or ACADL or HADHA or HADHB or ECHS1 or ACAA1 or ACAA2
- Enoyl Coenzyme A Hydratase (HMR_3423): 9 CoA + 7 FAD + 9 NAD(+) + (11Z,14Z)-eicosadienoyl-CoA + 9 H2O => 10 acetyl-CoA + 7 FADH2 + 9 NADH + 23 H(+) [mitochondrion]. Genes: ACADM or HSD17B10 or HADH or ACAD9 or ACADVL or ACADL or HADHA or HADHB or ECHS1 or ACAA1 or ACAA2
- Enoyl Coenzyme A Hydratase (HMR_3424): 10 CoA + (13Z,16Z)-docosadienoyl-CoA + 8 FAD + 10 NAD(+) + 10 H2O => 11 acetyl-CoA + 8 FADH2 + 10 NADH + 30 H(+) [mitochondrion]. Genes: ACADM or HSD17B10 or HADH or ACAD9 or ACADVL or ACADL or HADHA or HADHB or ECHS1 or ACAA1 or ACAA2
- Enoyl Coenzyme A Hydratase (HMR_3425): Cis,cis,cis-10,13,16-docosatrienoyl-CoA + 10 CoA + 7 FAD + 10 NAD(+) + 10 H2O => 11 acetyl-CoA + 7 FADH2 + 10 NADH + 24 H(+) [mitochondrion]. Genes: ACADM or HSD17B10 or HADH or ACAD9 or ACADVL or ACADL or HADHA or HADHB or ECHS1 or ACAA1 or ACAA2
- Enoyl Coenzyme A Hydratase (HMR_3426): (9Z,12Z,15Z)-octadecatrienoyl-CoA + 8 CoA + 5 FAD + 8 NAD(+) + 8 H2O => 9 acetyl-CoA + 5 FADH2 + 8 NADH + 18 H(+) [mitochondrion]. Genes: ACADM or HSD17B10 or HADH or ACAD9 or ACADVL or ACADL or HADHA or HADHB or ECHS1 or ACAA1 or ACAA2
- Enoyl Coenzyme A Hydratase (HMR_3427): 9 CoA + (8Z,11Z,14Z,17Z)-eicosatetraenoyl-CoA + 5 FAD + 9 NAD(+) + 9 H2O => 10 acetyl-CoA + 5 FADH2 + 9 NADH + 19 H(+) [mitochondrion]. Genes: ACADM or HSD17B10 or HADH or ACAD9 or ACADVL or ACADL or HADHA or HADHB or ECHS1 or ACAA1 or ACAA2
- Enoyl Coenzyme A Hydratase (HMR_3428): (5Z,8Z,11Z,14Z,17Z)-eicosapentaenoyl-CoA + 9 CoA + 4 FAD + 9 NAD(+) + 9 H2O => 10 acetyl-CoA + 4 FADH2 + 9 NADH + 17 H(+) [mitochondrion]. Genes: ACADM or HSD17B10 or HADH or ACAD9 or ACADVL or ACADL or HADHA or HADHB or ECHS1 or ACAA1 or ACAA2
- Enoyl Coenzyme A Hydratase (HMR_3429): (7Z,10Z,13Z,16Z,19Z)-docosapentaenoyl-CoA + 10 CoA + 5 FAD + 10 NAD(+) + 10 H2O => 11 acetyl-CoA + 5 FADH2 + 10 NADH + 20 H(+) [mitochondrion]. Genes: ACADM or HSD17B10 or HADH or ACAD9 or ACADVL or ACADL or HADHA or HADHB or ECHS1 or ACAA1 or ACAA2
- Enoyl Coenzyme A Hydratase (HMR_3431): 9 CoA + (11Z,14Z,17Z)-eicosatrienoyl-CoA + 6 FAD + 9 NAD(+) + 9 H2O => 10 acetyl-CoA + 6 FADH2 + 9 NADH + 21 H(+) [mitochondrion]. Genes: ACADM or HSD17B10 or HADH or ACAD9 or ACADVL or ACADL or HADHA or HADHB or ECHS1 or ACAA1 or ACAA2
- Enoyl Coenzyme A Hydratase (HMR_3432): 10 CoA + 7 FAD + 10 NAD(+) + (13Z,16Z,19Z)-docosatrienoyl-CoA + 10 H2O => 11 acetyl-CoA + 7 FADH2 + 10 NADH + 24 H(+) [mitochondrion]. Genes: ACADM or HSD17B10 or HADH or ACAD9 or ACADVL or ACADL or HADHA or HADHB or ECHS1 or ACAA1 or ACAA2
- Enoyl Coenzyme A Hydratase (HMR_3433): 10 CoA + 6 FAD + 10 NAD(+) + All-cis-10,13,16,19-docosatetraenoyl-CoA + 10 H2O => 11 acetyl-CoA + 6 FADH2 + 10 NADH + 22 H(+) [mitochondrion]. Genes: ACADM or HSD17B10 or HADH or ACAD9 or ACADVL or ACADL or HADHA or HADHB or ECHS1 or ACAA1 or ACAA2
- 2,4-Dienoyl Coenzyme A Reductase (NADPH) (RE2996X): Trans-3-Cis-8,11,14-Eicosatetraenoyl Coenzyme A + NADP(+) <=> NADPH + H(+) + 2-Trans-Cis,Cis,Cis,Cis-4,8,11,14-Eicosapentaenoyl Coenzyme A [peroxisome]. Genes: DECR2
- 2, 4-Dienoyl Coenzyme A Reductase (NADPH) (HMR_3446): NADPH + H(+) + 2-Trans-Cis,Cis,Cis,Cis-4,8,11,14-Eicosapentaenoyl Coenzyme A => Trans-3-Cis-8,11,14-Eicosatetraenoyl Coenzyme A + NADP(+) [mitochondrion]. Genes: DECR2 or DECR1
- Dodecenoyl Coenzyme A Isomerase (RE3002X): Trans-3-Cis-8,11,14-Eicosatetraenoyl Coenzyme A <=> (2E,8Z,11Z,14Z)-eicosatetraenoyl-CoA [peroxisome]. Genes: EHHADH or ECI2
- Dodecenoyl Coenzyme A Isomerase (HMR_3447): Trans-3-Cis-8,11,14-Eicosatetraenoyl Coenzyme A => (2E,8Z,11Z,14Z)-eicosatetraenoyl-CoA [mitochondrion]. Genes: ECI1 or ECI2 or ECH1
- Medium-Chain Acyl Coenzyme A Dehydrogenase (HMR_3448): (8Z,11Z,14Z)-eicosatrienoyl-CoA + FAD => FADH2 + (2E,8Z,11Z,14Z)-eicosatetraenoyl-CoA + 2 H(+) [mitochondrion]. Genes: ACADM or ACAD9 or ACADVL or ACADL
- 3-Hydroxyacyl Coenzyme A Dehydrogenase (RE2987X): NADH + 3-oxo-(8Z,11Z,14Z)-eicosatrienoyl-CoA + H(+) <=> NAD(+) + 3(S)-Hydroxy-Dihomo-Gama-Linolenoyl Coenzyme A [peroxisome]. Genes: EHHADH or HSD17B4
- 3-Hydroxyacyl Coenzyme A Dehydrogenase (HMR_3450): NAD(+) + 3(S)-Hydroxy-Dihomo-Gama-Linolenoyl Coenzyme A => NADH + 3-oxo-(8Z,11Z,14Z)-eicosatrienoyl-CoA + H(+) [mitochondrion]. Genes: HSD17B10 or HADH or HADHA
- Acetyl Coenzyme A C-Acyltransferase (RE2988X): (6Z,9Z,12Z)-octadecatrienoyl-CoA + acetyl-CoA <=> CoA + 3-oxo-(8Z,11Z,14Z)-eicosatrienoyl-CoA [peroxisome]. Genes: ACAA1
- Acetyl Coenzyme A C-Acyltransferase (HMR_3451): CoA + 3-oxo-(8Z,11Z,14Z)-eicosatrienoyl-CoA => (6Z,9Z,12Z)-octadecatrienoyl-CoA + acetyl-CoA [mitochondrion]. Genes: HADHA or HADHB or ACAA2
- Medium-Chain Acyl Coenzyme A Dehydrogenase (HMR_3452): (6Z,9Z,12Z)-octadecatrienoyl-CoA + FAD => FADH2 + 2 H(+) + (2E,6Z,9Z,12Z)-octadecatetraenoyl-CoA [mitochondrion]. Genes: ACADM or ACAD9 or ACADVL or ACADL
- Enoyl Coenzyme A Hydratase (RE2990X): (2E,6Z,9Z,12Z)-octadecatetraenoyl-CoA + H2O <=> 3(S)-Hydroxy-6Z,9Z,12Z-Octadecatrienoyl Coenzyme A [peroxisome]. Genes: EHHADH
- Enoyl Coenzyme A Hydratase (HMR_3453): (2E,6Z,9Z,12Z)-octadecatetraenoyl-CoA + H2O => 3(S)-Hydroxy-6Z,9Z,12Z-Octadecatrienoyl Coenzyme A [mitochondrion]. Genes: HADHA or ECHS1
- 3-Hydroxyacyl Coenzyme A Dehydrogenase (RE2991X): NADH + H(+) + 3-oxo-(6Z,9Z,12Z)-octadecatrienoyl-CoA <=> NAD(+) + 3(S)-Hydroxy-6Z,9Z,12Z-Octadecatrienoyl Coenzyme A [peroxisome]. Genes: EHHADH or HSD17B4
- 3-Hydroxyacyl Coenzyme A Dehydrogenase (HMR_3454): NADH + H(+) + 3-oxo-(6Z,9Z,12Z)-octadecatrienoyl-CoA <=> NAD(+) + 3(S)-Hydroxy-6Z,9Z,12Z-Octadecatrienoyl Coenzyme A [mitochondrion]. Genes: HSD17B10 or HADH or HADHA
- Acetyl Coenzyme A C-Acyltransferase (RE2989X): acetyl-CoA + 4Z,7Z,10Z-Hexadecatrienoyl Coenzyme A <=> CoA + 3-oxo-(6Z,9Z,12Z)-octadecatrienoyl-CoA [peroxisome]. Genes: ACAA1
- Acetyl Coenzyme A C-Acyltransferase (HMR_3455): acetyl-CoA + 4Z,7Z,10Z-Hexadecatrienoyl Coenzyme A <=> CoA + 3-oxo-(6Z,9Z,12Z)-octadecatrienoyl-CoA [mitochondrion]. Genes: HADHA or HADHB or ACAA2
- Acyl Coenzyme A Oxidase (RE2994X): O2 + 4Z,7Z,10Z-Hexadecatrienoyl Coenzyme A => H2O2 + 2E,4Z,7Z,10Z-Hexadecatetraenoyl Coenzyme A [peroxisome]. Genes: ACOX1 or ACOX3 or ACOX2
- Medium-Chain Acyl Coenzyme A Dehydrogenase (HMR_3456): O2 + 4Z,7Z,10Z-Hexadecatrienoyl Coenzyme A => H2O2 + 2E,4Z,7Z,10Z-Hexadecatetraenoyl Coenzyme A [mitochondrion]. Genes: ACADM or ACAD9 or ACADVL or ACADL
- 2,4-Dienoyl Coenzyme A Reductase (NADPH) (RE2993X): NADP(+) + 3Z,7Z,10Z-Hexadecatrienoyl Coenzyme A <=> NADPH + H(+) + 2E,4Z,7Z,10Z-Hexadecatetraenoyl Coenzyme A [peroxisome]. Genes: DECR2
- 2, 4-Dienoyl Coenzyme A Reductase (NADPH) (HMR_3457): NADP(+) + 3Z,7Z,10Z-Hexadecatrienoyl Coenzyme A <=> NADPH + H(+) + 2E,4Z,7Z,10Z-Hexadecatetraenoyl Coenzyme A [mitochondrion]. Genes: DECR2 or DECR1
- Alpha-Methylacyl Coenzyme A Racemase (HMR_3491): pristanoyl-CoA <=> (2R)-pristanoyl-CoA [peroxisome]. Genes: AMACR
- Medium-Chain Acyl Coenzyme A Dehydrogenase (HMR_3522): 4,8-dimethylnonanoyl-CoA + FAD => FADH2 + 2 H(+) + 4(R),8-dimethyl-trans-2-nonenoyl-CoA [mitochondrion]. Genes: ACADM or ACADL
- Acyl Coenzyme A:Cholesterol O-Acyltransferase (HMR_3625): dodecanoyl-CoA + cholesterol => CoA + Cholesteryl laurate [endoplasmic reticulum]. Genes: SOAT1 or SOAT2
- Acyl Coenzyme A:Cholesterol O-Acyltransferase (HMR_3626): tridecanoyl-CoA(4-) + cholesterol => Cholesterol-Ester-Tridec + CoA [endoplasmic reticulum]. Genes: SOAT1 or SOAT2
- Acyl Coenzyme A:Cholesterol O-Acyltransferase (HMR_3627): tetradecanoyl-CoA + cholesterol => CoA + cholesteryl myristate [endoplasmic reticulum]. Genes: SOAT1 or SOAT2
- Acyl Coenzyme A:Cholesterol O-Acyltransferase (HMR_3628): (9E)-myristelaidoyl-CoA(4-) + cholesterol => CoA + CE(14:1(9Z)) [endoplasmic reticulum]. Genes: SOAT1 or SOAT2
- Acyl Coenzyme A:Cholesterol O-Acyltransferase (HMR_3629): Cis-Myrist-7-Enoyl Coenzyme A + cholesterol => Cholesterol-Ester-7-Tetrade + CoA [endoplasmic reticulum]. Genes: SOAT1 or SOAT2
- Acyl Coenzyme A:Cholesterol O-Acyltransferase (HMR_3630): (5Z)-tetradecenoyl-CoA + cholesterol => Cholesterol-Ester-5-Tetra + CoA [endoplasmic reticulum]. Genes: SOAT1 or SOAT2
- Acyl Coenzyme A:Cholesterol O-Acyltransferase (HMR_3631): cholesterol + pentadecanoyl-CoA => CoA + Cholest-5-En-3B-Yl (Pentadecanoate) [endoplasmic reticulum]. Genes: SOAT1 or SOAT2
- Acyl Coenzyme A:Cholesterol O-Acyltransferase (HMR_3633): (7Z)-hexadecenoyl-CoA + cholesterol => Cholesterol-Ester-7-Hexa + CoA [endoplasmic reticulum]. Genes: SOAT1 or SOAT2
- Acyl Coenzyme A:Cholesterol O-Acyltransferase (HMR_3635): heptadecanoyl-CoA + cholesterol => CoA + Cholest-5-En-3B-Yl (Heptadecanoate) [endoplasmic reticulum]. Genes: SOAT1 or SOAT2
- Acyl Coenzyme A:Cholesterol O-Acyltransferase (HMR_3636): 10Z-heptadecenoyl-CoA + cholesterol => CoA + Cholest-5-En-3B-Yl (9Z-Heptadecenoate) [endoplasmic reticulum]. Genes: SOAT1 or SOAT2
- Acyl Coenzyme A:Cholesterol O-Acyltransferase (HMR_3637): (9Z)-heptadecenoyl-CoA + cholesterol => Cholesterol-Ester-9-Heptade + CoA [endoplasmic reticulum]. Genes: SOAT1 or SOAT2
- Acyl Coenzyme A:Cholesterol O-Acyltransferase (HMR_3639): cholesterol + (13Z)-octadecenoyl-CoA(4-) => Cholesterol-Ester-13-Octade + CoA [endoplasmic reticulum]. Genes: SOAT1 or SOAT2
- Acyl Coenzyme A:Cholesterol O-Acyltransferase (HMR_3640): cholesterol + Vaccenyl coenzyme A => Cholesterol-Ester-Cis-Vac + CoA [endoplasmic reticulum]. Genes: SOAT1 or SOAT2
- Acyl Coenzyme A:Cholesterol O-Acyltransferase (HMR_3642): (9Z)-octadecenoyl-CoA + cholesterol => Cholesterol-Ester-9-Octa + CoA [endoplasmic reticulum]. Genes: SOAT1 or SOAT2
- Acyl Coenzyme A:Cholesterol O-Acyltransferase (HMR_3644): cholesterol + (9Z,12Z)-octadecadienoyl-CoA => Cholesterol-Ester-6,9-Octa + CoA [endoplasmic reticulum]. Genes: SOAT1 or SOAT2
- Acyl Coenzyme A:Cholesterol O-Acyltransferase (HMR_3645): nonadecanoyl-CoA + cholesterol => CoA + cholesteryl nonadecanoate [endoplasmic reticulum]. Genes: SOAT1 or SOAT2
- Acyl Coenzyme A:Cholesterol O-Acyltransferase (HMR_3646): eicosanoyl-CoA + cholesterol => CoA + cholest-5-en-3beta-yl eicosanoate [endoplasmic reticulum]. Genes: SOAT1 or SOAT2
- Acyl Coenzyme A:Cholesterol O-Acyltransferase (HMR_3647): cholesterol + (13Z)-eicosenoyl-CoA => Cholesterol-Ester-13-Eicose + CoA [endoplasmic reticulum]. Genes: SOAT1 or SOAT2
- Acyl Coenzyme A:Cholesterol O-Acyltransferase (HMR_3648): (11Z)-eicosenoyl-CoA + cholesterol => CoA + cholesteryl (11Z)-icosenoate [endoplasmic reticulum]. Genes: SOAT1 or SOAT2
- Acyl Coenzyme A:Cholesterol O-Acyltransferase (HMR_3649): cholesterol + (9Z)-eicosenoyl-CoA => Cholesterol-Ester-9-Eicose + CoA [endoplasmic reticulum]. Genes: SOAT1 or SOAT2
- Acyl Coenzyme A:Cholesterol O-Acyltransferase (HMR_3650): cholesterol + (8Z,11Z)-eicosadienoyl-CoA => Cholesterol-Ester-8,11-Eico + CoA [endoplasmic reticulum]. Genes: SOAT1 or SOAT2
- Acyl Coenzyme A:Cholesterol O-Acyltransferase (HMR_3651): cholesterol + 5Z,8Z,11Z-Eicosatrienoyl Coenzyme A => Cholesterol-Ester-5,8,11-Eico + CoA [endoplasmic reticulum]. Genes: SOAT1 or SOAT2
- Acyl Coenzyme A:Cholesterol O-Acyltransferase (HMR_3652): cholesterol + Heneicosanoyl Coenzyme A => Cholesterol-Ester-Heneico + CoA [endoplasmic reticulum]. Genes: SOAT1 or SOAT2
- Acyl Coenzyme A:Cholesterol O-Acyltransferase (HMR_3653): cholesterol + docosanoyl-CoA => CoA + cholesteryl behenate [endoplasmic reticulum]. Genes: SOAT1 or SOAT2
- Acyl Coenzyme A:Cholesterol O-Acyltransferase (HMR_3655): cholesterol + (11Z)-docosenoyl-CoA(4-) => Cholesterol-Ester-11-Docose + CoA [endoplasmic reticulum]. Genes: SOAT1 or SOAT2
- Acyl Coenzyme A:Cholesterol O-Acyltransferase (HMR_3656): tricosanoyl-CoA + cholesterol => Cholesterol-Ester-Trico + CoA [endoplasmic reticulum]. Genes: SOAT1 or SOAT2
- Acyl Coenzyme A:Cholesterol O-Acyltransferase (HMR_3657): tetracosanoyl-CoA + cholesterol => Cholesterol-Ester-Tetraco + CoA [endoplasmic reticulum]. Genes: SOAT1 or SOAT2
- Acyl Coenzyme A:Cholesterol O-Acyltransferase (HMR_3658): (15Z)-tetracosenoyl-CoA + cholesterol => CoA + Cholest-5-En-3Beta-Yl (15Z-Tetracosenoate) [endoplasmic reticulum]. Genes: SOAT1 or SOAT2
- Acyl Coenzyme A:Cholesterol O-Acyltransferase (HMR_3659): hexacosanoyl-CoA + cholesterol => Cholesterol-Ester-Hexacosa + CoA [endoplasmic reticulum]. Genes: SOAT1 or SOAT2
- Acyl Coenzyme A:Cholesterol O-Acyltransferase (HMR_3660): cholesterol + (17Z)-hexacosenoyl-CoA => Cholesterol-Ester-Hexecose + CoA [endoplasmic reticulum]. Genes: SOAT1 or SOAT2
- Acyl Coenzyme A:Cholesterol O-Acyltransferase (HMR_3662): (6Z,9Z,12Z,15Z)-octadecatetraenoyl-CoA + cholesterol => Cholesterol-Ester-6,9,12,15-Octa + CoA [endoplasmic reticulum]. Genes: SOAT1 or SOAT2
- Acyl Coenzyme A:Cholesterol O-Acyltransferase (HMR_3663): cholesterol + (8Z,11Z,14Z,17Z)-eicosatetraenoyl-CoA => Cholesterol-Ester-8,11,14,17-Eico + CoA [endoplasmic reticulum]. Genes: SOAT1 or SOAT2
- Acyl Coenzyme A:Cholesterol O-Acyltransferase (HMR_3665): (7Z,10Z,13Z,16Z,19Z)-docosapentaenoyl-CoA + cholesterol => CoA + cholesteryl (7Z,10Z,13Z,16Z,19Z)-docosapentaenoate [endoplasmic reticulum]. Genes: SOAT1 or SOAT2
- Acyl Coenzyme A:Cholesterol O-Acyltransferase (HMR_3666): (9Z,12Z,15Z,18Z,21Z)-tetracosapentaenoyl-CoA + cholesterol => Cholesterol-Ester-9,12,15,18,21-Tetra + CoA [endoplasmic reticulum]. Genes: SOAT1 or SOAT2
- Acyl Coenzyme A:Cholesterol O-Acyltransferase (HMR_3667): (6Z,9Z,12Z,15Z,18Z,21Z)-tetracosahexaenoyl-CoA + cholesterol => Cholesterol-Ester-6,9,12,15,18,21-Tetra + CoA [endoplasmic reticulum]. Genes: SOAT1 or SOAT2
- Acyl Coenzyme A:Cholesterol O-Acyltransferase (HMR_3669): cholesterol + (11Z,14Z,17Z)-eicosatrienoyl-CoA => Cholesterol-Ester-11,14,17-Eico + CoA [endoplasmic reticulum]. Genes: SOAT1 or SOAT2
- Acyl Coenzyme A:Cholesterol O-Acyltransferase (HMR_3670): cholesterol + (13Z,16Z,19Z)-docosatrienoyl-CoA => Cholesterol-Ester-13,16,19-Doco + CoA [endoplasmic reticulum]. Genes: SOAT1 or SOAT2
- Acyl Coenzyme A:Cholesterol O-Acyltransferase (HMR_3675): (8Z,11Z,14Z)-eicosatrienoyl-CoA + cholesterol => CoA + cholesteryl (8Z,11Z,14Z)-eicosatrienoate [endoplasmic reticulum]. Genes: SOAT1 or SOAT2
- Acyl Coenzyme A:Cholesterol O-Acyltransferase (HMR_3677): (7Z,10Z,13Z,16Z)-docosatetraenoyl-CoA + cholesterol => CoA + CE(22:4(7Z,10Z,13Z,16Z)) [endoplasmic reticulum]. Genes: SOAT1 or SOAT2
- Acyl Coenzyme A:Cholesterol O-Acyltransferase (HMR_3678): (9Z,12Z,15Z,18Z)-tetracosatetraenoyl-CoA + cholesterol => Cholesterol-Ester-9,12,15,18-Tetraco + CoA [endoplasmic reticulum]. Genes: SOAT1 or SOAT2
- Acyl Coenzyme A:Cholesterol O-Acyltransferase (HMR_3679): (6Z,9Z,12Z,15Z,18Z)-tetracosapentaenoyl-CoA + cholesterol => Cholesterol-Ester-6,9,12,15,18-Tetraco + CoA [endoplasmic reticulum]. Genes: SOAT1 or SOAT2
- Acyl Coenzyme A:Cholesterol O-Acyltransferase (HMR_3680): (4Z,7Z,10Z,13Z,16Z)-docosapentaenoyl-CoA + cholesterol => Cholesterol-Ester-4,7,10,13,16-Docosa + CoA [endoplasmic reticulum]. Genes: SOAT1 or SOAT2
- Acyl Coenzyme A:Cholesterol O-Acyltransferase (HMR_3681): cholesterol + (11Z,14Z)-eicosadienoyl-CoA => CoA + Cholest-5-en-3beta-yl (11Z,14Z-eicosadienoate) [endoplasmic reticulum]. Genes: SOAT1 or SOAT2
- Steryl-Ester Acylhydrolase (HMR_3684): Cholesteryl laurate + H2O => cholesterol + H(+) + dodecanoate [endoplasmic reticulum]. Genes: CEL or LIPA
- Steryl-Ester Acylhydrolase (HMR_3685): Cholesterol-Ester-Tridec + H2O => cholesterol + tridecanoic acid [endoplasmic reticulum]. Genes: CEL or LIPA
- Steryl-Ester Acylhydrolase (HMR_3686): cholesteryl myristate + H2O => cholesterol + H(+) + tetradecanoate [endoplasmic reticulum]. Genes: CEL or LIPA
- Steryl-Ester Acylhydrolase (HMR_3687): CE(14:1(9Z)) + H2O => (9E)-tetradecenoic acid + cholesterol + H(+) [endoplasmic reticulum]. Genes: CEL or LIPA
- Steryl-Ester Acylhydrolase (HMR_3688): Cholesterol-Ester-7-Tetrade + H2O => cholesterol + cis-tetradec-7-enoic acid [endoplasmic reticulum]. Genes: CEL or LIPA
- Steryl-Ester Acylhydrolase (HMR_3689): Cholesterol-Ester-5-Tetra + H2O => cholesterol + cis-tetradec-5-enoic acid [endoplasmic reticulum]. Genes: CEL or LIPA
- Steryl-Ester Acylhydrolase (HMR_3690): Cholest-5-En-3B-Yl (Pentadecanoate) + H2O => cholesterol + pentadecanoate + H(+) [endoplasmic reticulum]. Genes: CEL or LIPA
- Steryl-Ester Acylhydrolase (HMR_3692): Cholesterol-Ester-7-Hexa + H2O => cholesterol + 7-Palmitoleic acid [endoplasmic reticulum]. Genes: CEL or LIPA
- Steryl-Ester Acylhydrolase (HMR_3694): Cholest-5-En-3B-Yl (Heptadecanoate) + H2O => cholesterol + heptadecanoate + H(+) [endoplasmic reticulum]. Genes: CEL or LIPA
- Steryl-Ester Acylhydrolase (HMR_3695): Cholest-5-En-3B-Yl (9Z-Heptadecenoate) + H2O => cholesterol + (10Z)-heptadecenoic acid [endoplasmic reticulum]. Genes: CEL or LIPA
- Steryl-Ester Acylhydrolase (HMR_3696): Cholesterol-Ester-9-Heptade + H2O => cholesterol + (9Z)-heptadecenoic acid [endoplasmic reticulum]. Genes: CEL or LIPA
- Steryl-Ester Acylhydrolase (HMR_3698): Cholesterol-Ester-13-Octade + H2O => cholesterol + (13Z)-octadecenoic acid [endoplasmic reticulum]. Genes: CEL or LIPA
- Steryl-Ester Acylhydrolase (HMR_3699): Cholesterol-Ester-Cis-Vac + H2O => cholesterol + vaccenic acid [endoplasmic reticulum]. Genes: CEL or LIPA
- Steryl-Ester Acylhydrolase (HMR_3701): Cholesterol-Ester-9-Octa + H2O => cholesterol + (9E)-octadecenoate [endoplasmic reticulum]. Genes: CEL or LIPA
- Steryl-Ester Acylhydrolase (HMR_3703): Cholesterol-Ester-6,9-Octa + H2O => linoelaidic acid + cholesterol [endoplasmic reticulum]. Genes: CEL or LIPA
- Steryl-Ester Acylhydrolase (HMR_3704): cholesteryl nonadecanoate + H2O => nonadecanoate + cholesterol + H(+) [endoplasmic reticulum]. Genes: CEL or LIPA
- Steryl-Ester Acylhydrolase (HMR_3705): cholest-5-en-3beta-yl eicosanoate + H2O => cholesterol + H(+) + eicosanoate [endoplasmic reticulum]. Genes: CEL or LIPA
- Steryl-Ester Acylhydrolase (HMR_3706): Cholesterol-Ester-13-Eicose + H2O => cholesterol + (Z)-icos-13-enoic acid [endoplasmic reticulum]. Genes: CEL or LIPA
- Steryl-Ester Acylhydrolase (HMR_3707): cholesteryl (11Z)-icosenoate + H2O => (11Z)-eicosenoate + cholesterol + H(+) [endoplasmic reticulum]. Genes: CEL or LIPA
- Steryl-Ester Acylhydrolase (HMR_3708): Cholesterol-Ester-9-Eicose + H2O => cholesterol + gadoleic acid [endoplasmic reticulum]. Genes: CEL or LIPA
- Steryl-Ester Acylhydrolase (HMR_3709): Cholesterol-Ester-8,11-Eico + H2O => cholesterol + 8,11-Eicosadienoic acid [endoplasmic reticulum]. Genes: CEL or LIPA
- Steryl-Ester Acylhydrolase (HMR_3710): Cholesterol-Ester-5,8,11-Eico + H2O => cholesterol + 5Z,8Z,11Z-Eicosatrienoic Acid [endoplasmic reticulum]. Genes: CEL or LIPA
- Steryl-Ester Acylhydrolase (HMR_3711): Cholesterol-Ester-Heneico + H2O => henicosanoic acid + cholesterol [endoplasmic reticulum]. Genes: CEL or LIPA
- Steryl-Ester Acylhydrolase (HMR_3712): cholesteryl behenate + H2O => cholesterol + H(+) + docosanoate [endoplasmic reticulum]. Genes: CEL or LIPA
- Steryl-Ester Acylhydrolase (HMR_3713): cholest-5-en-3b-yl (13Z-docosenoate) + H2O => cholesterol + (13Z)-docosenoate + H(+) [endoplasmic reticulum]. Genes: CEL or LIPA
- Steryl-Ester Acylhydrolase (HMR_3714): Cholesterol-Ester-11-Docose + H2O => cholesterol + cetoleic acid [endoplasmic reticulum]. Genes: CEL or LIPA
- Steryl-Ester Acylhydrolase (HMR_3715): Cholesterol-Ester-Trico + H2O => cholesterol + tricosanoate [endoplasmic reticulum]. Genes: CEL or LIPA
- Steryl-Ester Acylhydrolase (HMR_3716): Cholesterol-Ester-Tetraco + H2O => cholesterol + tetracosanoate [endoplasmic reticulum]. Genes: CEL or LIPA
- Steryl-Ester Acylhydrolase (HMR_3717): Cholest-5-En-3Beta-Yl (15Z-Tetracosenoate) + H2O => (15Z)-tetracosenoate + cholesterol + H(+) [endoplasmic reticulum]. Genes: CEL or LIPA
- Steryl-Ester Acylhydrolase (HMR_3718): Cholesterol-Ester-Hexacosa + H2O => cholesterol + hexacosanoate [endoplasmic reticulum]. Genes: CEL or LIPA
- Steryl-Ester Acylhydrolase (HMR_3719): Cholesterol-Ester-Hexecose + H2O => cholesterol + (17Z)-hexacosenoate [endoplasmic reticulum]. Genes: CEL or LIPA
- Steryl-Ester Acylhydrolase (HMR_3721): Cholesterol-Ester-6,9,12,15-Octa + H2O => cholesterol + (6Z,9Z,12Z,15Z)-octadecatetraenoate [endoplasmic reticulum]. Genes: CEL or LIPA
- Steryl-Ester Acylhydrolase (HMR_3722): Cholesterol-Ester-8,11,14,17-Eico + H2O => cholesterol + all-cis-8,11,14,17-icosatetraenoic acid [endoplasmic reticulum]. Genes: CEL or LIPA
- Steryl-Ester Acylhydrolase (HMR_3723): (5Z,8Z,11Z,14Z,17Z-eicosapentaenoyl)-cholesterol + H2O => cholesterol + H(+) + (5Z,8Z,11Z,14Z,17Z)-eicosapentaenoate [endoplasmic reticulum]. Genes: CEL or LIPA
- Hydrolysis of 1-Timnodnoyl-Cholesterol, Cholesterol-Ester (20:5, Delta 5, 8, 11, 14, 17) (XOLEST205CEH): (5Z,8Z,11Z,14Z,17Z-eicosapentaenoyl)-cholesterol + H2O => cholesterol + H(+) + (5Z,8Z,11Z,14Z,17Z)-eicosapentaenoate [lysosome]. Genes: CEL or LIPA
- Steryl-Ester Acylhydrolase (HMR_3724): cholesteryl (7Z,10Z,13Z,16Z,19Z)-docosapentaenoate + H2O => cholesterol + H(+) + (7Z,10Z,13Z,16Z,19Z)-docosapentaenoate [endoplasmic reticulum]. Genes: CEL or LIPA
- Steryl-Ester Acylhydrolase (HMR_3725): Cholesterol-Ester-9,12,15,18,21-Tetra + H2O => cholesterol + (9Z,12Z,15Z,18Z,21Z)-tetracosapentaenoate [endoplasmic reticulum]. Genes: CEL or LIPA
- Steryl-Ester Acylhydrolase (HMR_3726): Cholesterol-Ester-6,9,12,15,18,21-Tetra + H2O => cholesterol + Tetracosahexaenoic acid, n-3 [endoplasmic reticulum]. Genes: CEL or LIPA
- Steryl-Ester Acylhydrolase (HMR_3728): Cholesterol-Ester-11,14,17-Eico + H2O => (11Z,14Z,17Z)-eicosatrienoate + cholesterol [endoplasmic reticulum]. Genes: CEL or LIPA
- Steryl-Ester Acylhydrolase (HMR_3729): Cholesterol-Ester-13,16,19-Doco + H2O => cholesterol + 13,16,19-Docosatrienoic acid [endoplasmic reticulum]. Genes: CEL or LIPA
- Steryl-Ester Acylhydrolase (HMR_3734): cholesteryl (8Z,11Z,14Z)-eicosatrienoate + H2O => cholesterol + (8Z,11Z,14Z)-eicosatrienoate + H(+) [endoplasmic reticulum]. Genes: CEL or LIPA
- Steryl-Ester Acylhydrolase (HMR_3736): CE(22:4(7Z,10Z,13Z,16Z)) + H2O => (7Z,10Z,13Z,16Z)-docosatetraenoate + cholesterol + H(+) [endoplasmic reticulum]. Genes: CEL or LIPA
- Steryl-Ester Acylhydrolase (HMR_3737): Cholesterol-Ester-9,12,15,18-Tetraco + H2O => cholesterol + tetracosatetraenoic acid n-6 [endoplasmic reticulum]. Genes: CEL or LIPA
- Steryl-Ester Acylhydrolase (HMR_3738): Cholesterol-Ester-6,9,12,15,18-Tetraco + H2O => cholesterol + (6Z,9Z,12Z,15Z,18Z)-tetracosapentaenoate [endoplasmic reticulum]. Genes: CEL or LIPA
- Steryl-Ester Acylhydrolase (HMR_3739): Cholesterol-Ester-4,7,10,13,16-Docosa + H2O => cholesterol + (4Z,7Z,10Z,13Z,16Z)-docosapentaenoate [endoplasmic reticulum]. Genes: CEL or LIPA
- Steryl-Ester Acylhydrolase (HMR_3740): Cholest-5-en-3beta-yl (11Z,14Z-eicosadienoate) + H2O => (11Z,14Z)-eicosadienoate + cholesterol + H(+) [endoplasmic reticulum]. Genes: CEL or LIPA
- Steryl-Ester Acylhydrolase (HMR_3741): cholest-5-en-3beta-yl (13Z,16Z-docosadienoate) + H2O => cholesterol + (13Z,16Z)-docosadienoic acid [endoplasmic reticulum]. Genes: CEL or LIPA
- Histamine N-Methyltransferase (HMR_3915): (6S)-5,6,7,8-tetrahydrofolate + S-adenosyl-L-methionine => S-adenosyl-L-homocysteine + (6S)-5-methyl-5,6,7,8-tetrahydrofolate + H(+) [cytoplasm]. Genes: HNMT
- N, N-Dimethylglycine:Electron-Transfer Flavoprotein Oxidoreductase (Demethylating) (HMR_4700): formaldehyde + NADPH + H(+) + sarcosine <=> NADP(+) + N,N-dimethylglycine + H2O [cytoplasm]. Genes: DMGDH or PDPR
- HMR 4782 (HMR_4782): trans-4-hydroxy-L-proline + O2 => (3R,5S)-1-pyrroline-3-hydroxy-5-carboxylate + 2 H2O [cytoplasm]
- HMR 4783 (HMR_4783): trans-4-hydroxy-L-proline + O2 => (3R,5S)-1-pyrroline-3-hydroxy-5-carboxylate + 2 H2O [mitochondrion]
- Lactose: (Acceptor) 3-Oxidoreductase (HMR_4831): lactose + NAD(+) <=> NADH + 3'-ketolactose + H(+) [extracellular region]
- Dihydrolipoyl Dehydrogenase (HMR_6397): (R)-dihydrolipoamide + NAD(+) <=> NADH + (R)-lipoate [cytoplasm]. Genes: DLD
- HMR 6456 (HMR_6456): Gama-tocopheroxyl radical <=> Gamma-Tocopherol [cytoplasm]
- Phosphatidylinositol-3,4,5-Trisphosphate 3-Phosphatase (RE1448R_1): 1-phosphatidyl-1D-myo-inositol(1-) + phosphate <=> 1-Phosphatidyl-1D-myo-inositol 5-phosphate (Homo sapiens) + H2O [endoplasmic reticulum]. Genes: TPTE2
- Phosphatidylinositol-3, 4, 5-Trisphosphate 3-Phosphatase (HMR_6584): 1-Phosphatidyl-1D-myo-inositol 5-phosphate (Homo sapiens) + H2O => 1-phosphatidyl-1D-myo-inositol(1-) + phosphate [Golgi apparatus]. Genes: PTEN or TPTE2
- Phosphatidylinositol-3, 4, 5-Trisphosphate 3-Phosphatase (HMR_6583): 1-Phosphatidyl-1D-myo-inositol 5-phosphate (Homo sapiens) + H2O => 1-phosphatidyl-1D-myo-inositol(1-) + phosphate [cytoplasm]. Genes: PTEN or TPTE2
- Phosphatidylinositol-3,4,5-Trisphosphate 3-Phosphatase (RE1448N_1): 1-phosphatidyl-1D-myo-inositol(1-) + phosphate <=> 1-Phosphatidyl-1D-myo-inositol 5-phosphate (Homo sapiens) + H2O [nucleus]
- 1-Phosphatidylinositol-4-Phosphate 5-Kinase (RE1957R_1): 1-phosphatidyl-1D-myo-inositol 3,5-bisphosphate(5-) + ATP => Phosphatidylinositol-3,4,5-trisphosphate (Homo sapiens) + ADP [endoplasmic reticulum]. Genes: PIP4K2A or PIP4K2B or PIP4K2C
- 1-Phosphatidylinositol-4-Phosphate 5-Kinase (HMR_6595): 1-phosphatidyl-1D-myo-inositol 3,5-bisphosphate(5-) + ATP => Phosphatidylinositol-3,4,5-trisphosphate (Homo sapiens) + ADP [cytoplasm]. Genes: PIP5K1A or PIP5K1B or PIP5K1C or PIP5KL1
- HMR 6607 (HMR_6607): urate <=> urate radical [cytoplasm]
- Thyroxine 5'-Deiodinase (HMR_6826): 3,3',5-triiodo-L-thyronine + NADPH <=> NADP(+) + iodide + 3,3'-diiodo-L-thyronine [cytoplasm]. Genes: DIO1 or DIO2 or DIO3
- Thyroxine 5'-Deiodinase (HMR_6834): 3,3',5'-triiodo-L-thyronine + NADPH <=> NADP(+) + iodide + 3,3'-diiodo-L-thyronine [cytoplasm]. Genes: DIO1 or DIO2
- HMR 6838 (HMR_6838): 3'-phosphoadenylyl sulfate + 3,3',5'-triiodo-L-thyronine => adenosine 3',5'-bisphosphate + H(+) + 3,3',5-triiodo-L-thyronine sulfate [cytoplasm]. Genes: SULT1A3 or SULT1B1 or SULT1C2
- Steryl-Sulfatase (HMR_6839): 3,3',5-triiodo-L-thyronine sulfate + H2O => 3,3',5'-triiodo-L-thyronine + H(+) + sulfate [cytoplasm]. Genes: 412_AT1
- HMR 6844 (HMR_6844): 3'-phosphoadenylyl sulfate + 3',5'-diiodo-L-thyronine => adenosine 3',5'-bisphosphate + 3,5-Diiodo-L-Thyronine 4-O-Sulfate + H(+) [cytoplasm]. Genes: SULT1A3 or SULT1B1 or SULT1C2
- HMR 6850 (HMR_6850): 3'-phosphoadenylyl sulfate + 3'-monoiodo-L-thyronine => adenosine 3',5'-bisphosphate + (2R)-2-amino-3-{4-[3-iodo-4-(sulfooxy)phenoxy]phenyl}propanoic acid [cytoplasm]. Genes: SULT1A3 or SULT1B1 or SULT1C2
- L-Thyroxine Iodohydrolase (Reducing) (HMR_6854): 3,3',5-triiodo-L-thyronine + NADP(+) + iodide <=> L-thyroxine + NADPH [cytoplasm]. Genes: DIO1 or DIO2
- HMR 6909 (HMR_6909): NADPH + H(+) + O2 + 5-methoxy-2-methyl-3-(all-trans-decaprenyl)benzene-1,4-diol => NADP(+) + 3-demethylubiquinol-10 + H2O [mitochondrion]. Genes: COQ7
- HMR 6975 (HMR_6975): Peptidyl-L-lysine + S-adenosyl-L-methionine => Protein N6-Methyl-L-Lysine + S-adenosyl-L-homocysteine [cytoplasm]. Genes: ASH1L or DOT1L or EHMT1 or EHMT2 or KMT2A or KMT2E or KMT5A or KMT5B or KMT5C or NSD1 or NSD2 or NSD3 or SETD1A or SETD1B or SETDB1 or SETD2 or SETD7 or SETMAR or SMYD3 or SUV39H1 or SUV39H2 or KMT2B or KMT2C or KMT2D or SETDB2
- S-Adenosyl-L-Methionine:Cytochrome-C-L-Lysine N6-Methyltransferase (HMR_6976): Protein N6-Methyl-L-Lysine + S-adenosyl-L-methionine => S-adenosyl-L-homocysteine + Protein N6,N6-dimethyl-L-lysine [cytoplasm]. Genes: ASH1L or DOT1L or EHMT1 or EHMT2 or KMT2A or KMT2E or KMT5A or KMT5B or KMT5C or NSD1 or NSD2 or NSD3 or SETD1A or SETD1B or SETDB1 or SETD2 or SETD7 or SETMAR or SMYD3 or SUV39H1 or SUV39H2 or KMT2B or KMT2C or KMT2D or SETDB2
- Signal Peptidase I (HMR_6978): Protein N6,N6,N6-trimethyl-L-lysine + H2O => N(6),N(6),N(6)-trimethyl-L-lysine [cytoplasm]. Genes: 28972_AT1 or SEC11A or SEC11C or SPCS2 or SPCS3
- Beta-1, 3-Galactosyl-O-Glycosyl-Glycoprotein Beta-1, 6-N-Acetylglucosaminyltransferase (HMR_7180): UDP-N-acetyl-alpha-D-glucosamine + N-Acetyl-alpha-D-galactosaminyl-polypeptide => (GalNAc)1 (GlcNAc)1 (Ser/Thr)1 + UDP [Golgi apparatus]. Genes: GCNT3 or GCNT1 or GCNT4
- HMR 7181 (HMR_7181): (GalNAc)1 (GlcNAc)1 (Ser/Thr)1 + UDP-alpha-D-galactose => (Gal)1 (GalNAc)1 (GlcNAc)1 (Ser/Thr)1 + UDP [Golgi apparatus]. Genes: B4GALT5
- HMR 7197 (HMR_7197): L-serine => Protein serine + H2O [cytoplasm]
- HMR 7255 (HMR_7255): Dehydrodolichol diphosphate, human liver homolog => Dolichol diphosphate, human liver homolog [cytoplasm]
- HMR 7328 (HMR_7328): ((N-acetyl-D-glucosaminyl)5-(alpha-D-mannosyl)2-beta-D-mannosyl-diacetylchitobiosyl)-L-asparagine (protein) + UDP-N-acetyl-alpha-D-glucosamine => (GlcNAc)6 (Man)3 (Asn)1 + UDP [Golgi apparatus]. Genes: MGAT5
- Alpha-1, 6-Mannosyl-Glycoprotein 4-Beta-N-Acetylglucosaminyltransferase (HMR_7329): (GlcNAc)6 (Man)3 (Asn)1 + UDP-N-acetyl-alpha-D-glucosamine => (GlcNAc)7 (Man)3 (Asn)1 + UDP [Golgi apparatus]. Genes: MGAT4C
- Alpha-N-Acetylgalactosaminidase (HMR_7469): UDP + N-Acetyl-alpha-D-galactosaminyl-polypeptide => UDP-N-acetyl-alpha-D-galactosamine + Protein serine [lysosome]. Genes: NAGA
- 3-Galactosyl-N-Acetylglucosaminide 4-Alpha-L-Fucosyltransferase (HMR_8271): GDP-L-fucose + Type IH glycolipid => GDP + Lea glycolipid [Golgi apparatus]. Genes: FUT3 or FUT5 or FUT6
- HMR 8287 (HMR_8287): a neolactoside IV(2)-alpha-Fuc-nLc4Cer(d18:1(4E)) + GDP-L-fucose => GDP + Lea glycolipid [Golgi apparatus]. Genes: FUT9
- HMR 8395 (HMR_8395): phosphatidylethanolamine + Phosphoethanolaminyl-trimannosyl-glucosaminyl-acylphosphatidylinositol (H6') => 1,2-Diacylglycerol-Ld-Pe-Pool + (phosphoethanolaminyl-mannosyl),(phosphoethanolaminyl)-dimannosyl-glucosaminyl-acylphosphatidylinositol (H7') [endoplasmic reticulum]. Genes: PIGF or PIGG
- HMR 8397 (HMR_8397): phosphatidylethanolamine + Phosphoethanolaminyl-trimannosyl-glucosaminyl-acylphosphatidylinositol (H6') => 1,2-Diacylglycerol-Ld-Pe-Pool + (phosphoethanolaminyl-dimannosyl),(phosphoethanolaminyl)-mannosyl-glucosaminyl-acylphosphatidylinositol (H7) [endoplasmic reticulum]. Genes: PIGN
- HMR 8399 (HMR_8399): phosphatidylethanolamine + (phosphoethanolaminyl-mannosyl),(phosphoethanolaminyl)-dimannosyl-glucosaminyl-acylphosphatidylinositol (H7') => 1,2-Diacylglycerol-Ld-Pe-Pool + Glycophosphatidylinositol (GPI) anchor precursor (3-(phosphoethanolaminyl-mannosyl)-glucosaminyl-acylphosphatidylinositol) (H8) [endoplasmic reticulum]. Genes: PIGN
- Alpha-Amylase (HMR_8570): Maltononaose + 2 H2O => maltoheptaose + 2 beta-D-fructose [cytoplasm]. Genes: AMY1 or AMY1 or AMY1 or AMY2B or AMY2A or 84569_AT1
- Alpha-Amylase (HMR_8571): Maltononaose + 2 H2O => maltoheptaose + 2 D-glucose [extracellular region]. Genes: AMY1 or AMY1 or AMY1 or AMY2B or AMY2A or 84569_AT1
- Alpha-Amylase (HMR_8572): maltoheptaose + H2O => alpha-maltohexaose + beta-D-fructose [cytoplasm]. Genes: AMY1 or AMY1 or AMY1 or AMY2B or AMY2A or 84569_AT1
- Alpha-Amylase (HMR_8573): maltoheptaose + H2O => alpha-maltohexaose + D-glucose [extracellular region]. Genes: AMY1 or AMY1 or AMY1 or AMY2B or AMY2A or 84569_AT1
- Alpha-Amylase (HMR_8574): alpha-maltohexaose + H2O => maltopentaose + beta-D-fructose [cytoplasm]. Genes: AMY1 or AMY1 or AMY1 or AMY2B or AMY2A or 84569_AT1
- Alpha-Amylase (HMR_8575): alpha-maltohexaose + H2O => maltopentaose + D-glucose [extracellular region]. Genes: AMY1 or AMY1 or AMY1 or AMY2B or AMY2A or 84569_AT1
- Alpha-Amylase (HMR_8576): maltopentaose + H2O => beta-D-fructose + alpha-maltotetraose [cytoplasm]. Genes: AMY1 or AMY1 or AMY1 or AMY2B or AMY2A or 84569_AT1
- Alpha-Amylase (HMR_8577): maltopentaose + H2O => D-glucose + alpha-maltotetraose [extracellular region]. Genes: AMY1 or AMY1 or AMY1 or AMY2B or AMY2A or 84569_AT1
- Alpha-Amylase (HMR_8580): alpha-maltotriose + H2O => beta-D-fructose + D-maltose [cytoplasm]. Genes: AMY1 or AMY1 or AMY1 or AMY2B or AMY2A or 84569_AT1
- Alpha-Amylase (HMR_8582): D-maltose + H2O => 2 beta-D-fructose [cytoplasm]. Genes: AMY1 or AMY1 or AMY1 or AMY2B or AMY2A or 84569_AT1
- 3-Phospho-D-Glyceroyl-Phosphate:Alpha-D-Glucose-1-Phosphate 6-Phosphotransferase (HMR_8585): (2R)-3-phospho-glyceroyl phosphate + D-glucopyranose 1-phosphate => alpha-D-glucose 1,6-bisphosphate + H(+) + (2R)-3-phosphoglycerate [cytoplasm]. Genes: PGM2L1
- Fructose-Bisphosphate Aldolase (HMR_8762): D-tagatofuranose 6-phosphate <=> D-glyceraldehyde + dihydroxyacetone phosphate [cytoplasm]. Genes: ALDOA or ALDOB or ALDOC
- Enoyl Coenzyme A Hydratase (HMR_9719): (6Z,9Z,12Z,15Z)-octadecatetraenoyl-CoA + 8 CoA + 4 FAD + 8 NAD(+) + 8 H2O => 9 acetyl-CoA + 4 FADH2 + 8 NADH + 16 H(+) [mitochondrion]. Genes: ACADM or HSD17B10 or HADH or ACAD9 or ACADVL or ACADL or HADHA or HADHB or ECHS1 or ACAA1 or ACAA2
- 5-Formyltetrahydrofolate:L-Glutamate N-Formiminotransferase (HMR_9726): (6S)-5-formyl-5,6,7,8-tetrahydrofolate + L-glutamate => (6S)-5,6,7,8-tetrahydrofolate + N-formimidoyl-L-glutamate [cytoplasm]. Genes: FTCD
- Dehydrogenation of Heptadecanoyl Coa (HPDECECOAm): heptadecanoyl-CoA + FAD => (2E)-pentadecenoyl-CoA + FADH2 [mitochondrion]. Genes: ACADL
- Hydrolysis of Heptadecenoyl Coa (HPDECEm): (2E)-pentadecenoyl-CoA + H2O => CoA + trans-2-pentadecenoic acid [mitochondrion]. Genes: ACOT2 or ACOT7 or ACOT13 or ACOT8
- Hydroxypyruvate Reductase (NADH) (HPYRR2x_1): NADH + 2 3-hydroxypyruvate => NAD(+) + 2 L-glyceric acid [cytoplasm]. Genes: LDHD or LDHAL6A or LDHAL6B or LDHA or (LDHA and LDHB) or LDHB or LDHC
- Hydroxysteroid (17-Beta) Dehydrogenase 4 (HSD17B42x_1): (24R,25R)-3alpha,7alpha,24-trihydroxy-5beta-cholestan-26-oyl-CoA + 2 NADPH + 2 H(+) + O2 => (24E)-3alpha,7alpha-dihydroxy-5beta-cholest-24-en-26-oyl-CoA + 2 NADP(+) + 3 H2O [peroxisome]. Genes: HSD17B4
- Glucuronidation of ibuprofen in hepatocytes (IBUPGT_HEP): Ibuprofen-S + UDP-alpha-D-glucuronate => UDP + Ibuprofen acyl glucuronide [endoplasmic reticulum]. Genes: UGT1A3 or UGT1A9 or UGT2B7
- Thioesterification of ibuprofen R in hepatocytes (IBUP_RASCL1hep): Ibuprofen-R + CoA + ATP => Ibuprofen-CoA-R form + diphosphate + AMP [cytoplasm]. Genes: ACSL1
- Oxidation of R-ibuprofen to 2-hydroxy-ibuprofen in heaptocytes (IBUP_RCYP2hep): Ibuprofen-R + NADPH + O2 => 2-hydroxy-R-ibuprofen + NADP(+) + H2O [endoplasmic reticulum]. Genes: CYP2C9 or CYP2C8 or CYP2C19 or CYP3A4
- Oxidation of R-ibuprofen to 3-hydroxy-ibuprofen in heaptocytes (IBUP_RCYP3hep): Ibuprofen-R + NADPH + O2 => 3-hydroxy R-ibuprofen + NADP(+) + H2O [endoplasmic reticulum]. Genes: CYP2C9 or CYP2C8 or CYP2C19 or CYP3A4
- Oxidation of R-3-hydroxy ibuprofen to R-carboxy ibuprofen (IBUP_RCYPCARhep): 3-hydroxy R-ibuprofen + O2 => R-carboxy ibuprofen + H2O [cytoplasm]. Genes: CYP2C9
- Chiral conversion of R to S form of iburpofen in hepatocytes (IBUP_Rshep): Ibuprofen-CoA-R form <=> Ibuprofen-CoA-S form [cytoplasm]. Genes: AMACR
- Hydrolysis of ibuprofen-CoA in hepatocytes (IBUP_SACOT2): Ibuprofen-CoA-S form + H2O => Ibuprofen-S + CoA [cytoplasm]. Genes: ACOT2 or ACOT4 or ACOT11 or ACOT8
- Taurine conjugation of S-ibuprofen (IBUP_SCONJhep): Ibuprofen-CoA-S form + taurine => Taurine conjugate of S-ibuprofen + CoA [cytoplasm]
- Oxidation of S-ibuprofen to 1-hydroxy ibuprofen (IBUP_SCYP1hep): Ibuprofen-S + NADPH + O2 => 1-hydroxy S-ibuprofen + NADP(+) + H2O [endoplasmic reticulum]. Genes: CYP2C9
- Oxidation of S-ibuprofen to 2-hydroxy-ibuprofen in heaptocytes (IBUP_SCYP2hep): Ibuprofen-S + NADPH + O2 => 2-hydroxy-S-ibuprofen + NADP(+) + H2O [endoplasmic reticulum]. Genes: CYP2C9 or CYP2C8 or CYP2C19 or CYP3A4
- Oxidation of S-ibuprofen to 3-hydroxy-ibuprofen in heaptocytes (IBUP_SCYP3hep): Ibuprofen-S + NADPH + O2 => 3-hydroxy S-ibuprofen + NADP(+) + H2O [endoplasmic reticulum]. Genes: CYP2C9 or CYP2C8 or CYP2C19 or CYP3A4
